Reactions with no subsystem in unclassified Phascolarctobacterium (metagenomic species pangenome msp_1844) (part 1 of 2)
Subsystem of Gut microbiome atlas model msp_1844, a genome-scale metabolic model of unclassified Phascolarctobacterium (metagenomic species pangenome msp_1844). It holds 397 reactions.

1. Triphosphate phosphohydrolase (rxn00106), EC 3.6.1.25, 3.6.1.1
   Phosphate + PPi → H2O + Triphosphate  (cytosol)

2. ATP:polyphosphate phosphotransferase (rxn00104), EC 2.7.4.1
   ADP + H+ + Triphosphate → ATP + PPi  (cytosol)

3. adenylate kinase (Inorganic triphosphate) (rxn10052), EC 2.7.4.3
   AMP + H+ + Triphosphate ⇌ ADP + PPi  (cytosol)

4. Adenosine 3',5'-bisphosphate 3'(2')-phosphohydrolase (rxn00137), EC 3.1.3.7
   H2O + Adenosine 3-5-bisphosphate → Phosphate + AMP + H+  (cytosol)

5. S-Adenosyl-L-homocysteine aminohydrolase (rxn00142), EC 3.5.4.28
   NH3 + S-Inosyl-L-homocysteine → H2O + S-Adenosyl-homocysteine + H+  (cytosol)

6. S-Adenosyl-L-methionine:uroporphyrin-III C-methyltransferase (rxn02776), EC 2.1.1.107
   2 S-Adenosyl-L-methionine + 2 H+ + Uroporphyrin III ⇌ 2 S-Adenosyl-homocysteine + Sirohydrochlorin  (cytosol)

7. S-adenosyl-L-methionine:cobalt-factor-II C20-methyltransferase (rxn04046), EC 2.1.1.151
   S-Adenosyl-L-methionine + Cobalt-precorrin 2 ⇌ S-Adenosyl-homocysteine + H+ + Cobalt-precorrin 3  (cytosol)

8. uroporphyrinogen methyltransferase (rxn09557), EC 2.1.1.107
   2 S-Adenosyl-L-methionine + UroporphyrinogenIII ⇌ 2 S-Adenosyl-homocysteine + 4 H+ + Sirohydrochlorin  (cytosol)

9. sirohydrochlorin ferrochelatase (rxn12221)
   Fe2+ + Sirohydrochlorin ⇌ 2 H+ + Siroheme  (cytosol)

10. Biomass_Bacteria
   54.613 H2O + 59.98 ATP + 0.001787 NAD + 4.5e-05 NADH + 0.000335 NADPH + 0.000112 NADP + 0.000168 CoA + 0.01128 NH3 + 0.000223 FAD + 0.000223 Pyridoxal phosphate + 0.000223 S-Adenosyl-L-methionine + 0.000279 Acetyl-CoA + 0.2557 L-Glutamate + 0.000223 Heme + 0.003008 Mn2+ + 0.5953 Glycine + 0.003008 Zn2+ + 0.4991 L-Alanine + 0.2091 GTP + 0.3334 L-Lysine + 0.2342 L-Aspartate + 0.000223 GSH + 0.00376 Sulfate + 0.2874 L-Arginine + 0.1298 CTP + 0.2557 L-Glutamine + 0.2097 L-Serine + 0.000223 TPP + 0.003008 Cu2+ + 0.1493 L-Methionine + 0.1401 UTP + 0.004512 Ca2+ + 0.05523 L-Tryptophan + 0.18 L-Phenylalanine + 0.134 L-Tyrosine + 3.1e-05 Malonyl-CoA + 9.8e-05 Succinyl-CoA + 0.08899 L-Cysteine + 0.000223 Tetrahydrofolate + 0.004512 Cl- + 0.4378 L-Leucine + 0.02481 dATP + 0.03327 Putrescine + 0.0921 L-Histidine + 0.000223 5-10-Methylenetetrahydrofolate + 0.2148 L-Proline + 0.2342 L-Asparagine + 0.003008 Co2+ + 0.4119 L-Valine + 0.2465 L-Threonine + 0.000223 10-Formyltetrahydrofolate + 0.000223 Chorismate + 0.000223 Riboflavin + 0.02561 dGTP + 0.007519 Mg + 0.006744 Spermidine + 0.2823 L-Isoleucine + 0.000223 5-Methyltetrahydrofolate + 0.02561 dCTP + 0.02481 TTP + 0.000223 Siroheme + 5.5e-05 Bactoprenyl diphosphate + 0.006767 Fe2+ + 0.006767 fe3 + 0.001345 two linked disacharide tripeptide murein units (uncrosslinked, middle of chain) + 0.000605 two disacharide linked murein units, tripeptide crosslinked tetrapeptide (A2pm->D-ala) (middle of chain) + 0.005381 two linked disacharide tetrapeptide murein units (uncrosslinked, middle of chain) + 0.005448 two disacharide linked murein units, tetrapeptide corsslinked tetrapeptide (A2pm->D-ala) (middle of chain) + 0.000673 three disacharide linked murein units (tetrapeptide crosslinked tetrapeptide (A2pm->D-ala) & tetrapeptide corsslinked tetrapeptide (A2pm->D-ala)) (middle of chain) → 59.81 ADP + 58.8062 Phosphate + 0.7498 PPi + 59.81 H+ + Biomass  (cytosol)

11. D-Glucose-6-phosphate ketol-isomerase (rxn00558), EC 5.3.1.9
   D-glucose-6-phosphate ⇌ D-fructose-6-phosphate  (cytosol)

12. Pyrophosphate:D-fructose-6-phosphate 1-phosphotransferase (rxn00551), EC 2.7.1.90
   PPi + D-fructose-6-phosphate → Phosphate + H+ + D-fructose-1,6-bisphosphate  (cytosol)

13. CTP:D-fructose-6-phosphate 1-phosphotransferase (rxn00554), EC 2.7.1.11
   CTP + D-fructose-6-phosphate → CDP + D-fructose-1,6-bisphosphate  (cytosol)

14. CTP:pyruvate O2-phosphotransferase (rxn00411), EC 2.7.1.40
   Phosphoenolpyruvate + CDP → Pyruvate + CTP  (cytosol)

15. Cystathionine L-homocysteine-lyase (deaminating) (rxn00950), EC 4.4.1.8
   H2O + Cystathionine ⇌ NH3 + Pyruvate + Homocysteine  (cytosol)

16. L-2,4-Diaminobutanoate:pyruvate aminotransferase (rxn01645), EC 2.6.1.46
   Pyruvate + L-2,4-Diaminobutyrate ⇌ L-Alanine + L-Aspartate4-semialdehyde  (cytosol)

17. N-Acetylmuramoyl-Ala amidohydrolase (rxn02875), EC 3.5.1.28
   H2O + N-Acetylmuramoyl-Ala ⇌ L-Alanine + N-Acetyl-D-muramoate  (cytosol)

18. g-glutamyltransferase (rxn09521), EC 2.3.2.2
   L-Alanine + GSH ⇌ Cys-Gly + 5-L-Glutamyl-L-alanine  (cytosol)

19. N-Acetylmuramoyl-Ala amidohydrolase (rxn14346), EC 3.5.1.28
   H2O + N-Acetylmuramoyl-Ala ⇌ L-Alanine + N-Acetylmuramate  (cytosol)

20. 2-Acetolactate pyruvate-lyase (carboxylating) (rxn02185), EC 2.2.1.6
   TPP + ALCTT ⇌ Pyruvate + 2-Hydroxyethyl-ThPP  (cytosol)

21. rxn05938, EC 1.2.7.1
   CoA + Pyruvate + Oxidizedferredoxin → CO2 + Acetyl-CoA + H+ + Reducedferredoxin  (cytosol)

22. Acetyl-CoA:kanamycin-B N6'-acetyltransferase (rxn01379), EC 2.3.1.82
   Acetyl-CoA + Bekanamycin → CoA + H+ + N6'-Acetylkanamycin-B  (cytosol)

23. Acetyl-CoA:N-hydroxyarylamine O-acetyltransferase (rxn02825), EC 2.3.1.118
   Acetyl-CoA + N-Hydroxyarylamine → CoA + N-Acetoxyarylamine  (cytosol)

24. acetyl-CoA:anthranilate acetyltransferase (rxn08034), EC 2.3.1.118
   Acetyl-CoA + Anthranilate → CoA + N-Acetylanthranilate  (cytosol)

25. Spermidine acetyltransferase (N8) (rxn09265), EC 2.3.1.57
   Acetyl-CoA + Spermidine → CoA + H+ + N8-Acetylspermidine  (cytosol)

26. Spermidine acetyltransferase (spermine) (rxn09949), EC 2.3.1.57
   2 Acetyl-CoA + Spermine → 2 CoA + 2 H+ + N1,N12-Diacetylspermine  (cytosol)

27. Acetyl-CoA:N-hydroxyarylamine O-acetyltransferase (rxn11588), EC 2.3.1.118
   Acetyl-CoA + N-Hydroxyarylamine → CoA + N-(Acetyloxy)benzenamine  (cytosol)

28. Acetyl-CoA:histone acetyltransferase (rxn11984), EC 2.3.1.48
   Acetyl-CoA + Histone-L-lysine → CoA + Acetylhistone  (cytosol)

29. acetyl-CoA:phosphinothricin N-acetyltransferase (rxn14279), EC 2.3.1.183
   Acetyl-CoA + Phosphinothricin ⇌ CoA + N-Acetylphinothricin  (cytosol)

30. L-Glutamate:ferredoxin oxidoreductase (transaminating) (rxn05760), EC 1.4.7.1
   2 L-Glutamate + Oxidizedferredoxin ⇌ 2-Oxoglutarate + L-Glutamine + 2 H+ + Reducedferredoxin  (cytosol)

31. 4-Hydroxy-L-glutamate:2-oxoglutarate aminotransferase (rxn02339), EC 2.6.1.23, 2.6.1.1
   2-Oxoglutarate + 4-Hydroxy-L-glutamate ⇌ L-Glutamate + 4-Hydroxy-2-oxoglutarate  (cytosol)

32. 10-Formyltetrahydrofolate:L-glutamate ligase (ADP-forming) (rxn01210), EC 6.3.2.12, 6.3.2.17
   ATP + L-Glutamate + 10-Formyltetrahydrofolate → ADP + Phosphate + H+ + 10-Formyl-THF-L-glutamate  (cytosol)

33. 10-Formyltetrahydrofolyl L-glutamate:L-glutamate gamma-ligase (rxn06882), EC 6.3.2.17
   ATP + L-Glutamate + 10-Formyl-THF-L-glutamate → ADP + Phosphate + H+ + 10-Formyl-THF-polyglutamate  (cytosol)

34. Aromatic-amino-acid:2-oxoglutarate aminotransferase (rxn02236), EC 2.6.1.57
   L-Glutamate + Aromatic oxo acid → 2-Oxoglutarate + 3 H+ + Aromatic amino acid  (cytosol)

35. 2-oxoglutarate synthase (rev) (rxn05939), EC 1.2.7.3
   CO2 + H+ + Succinyl-CoA + Reducedferredoxin ⇌ CoA + 2-Oxoglutarate + Oxidizedferredoxin  (cytosol)

36. rxn11732, EC 1.1.1.95
   NADH + 2-Oxoglutarate + H+ → NAD + 2-Hydroxyglutarate  (cytosol)

37. D-Lysine:2-oxoglutarate aminotransferase (rxn11943), EC 2.6.1.21
   2-Oxoglutarate + D-Lysine ⇌ L-Glutamate + 2-Oxo-6-aminocaproate  (cytosol)

38. (5-Glutamyl)-peptide:amino-acid 5-glutamyltransferase (rxn02792), EC 2.3.2.2
   L-Glutamate + H+ + L-3-Cyanoalanine → H2O + CO2 + gamma-Glutamyl-3-aminopropiononitrile  (cytosol)

39. (5-Glutamyl)-peptide:amino-acid 5-glutamyltransferase (rxn06528), EC 2.3.2.2
   H2O + R-S-Glutathione ⇌ L-Glutamate + R-S-Alanylglycine  (cytosol)

40. Reduced ferredoxin:H+ oxidoreductase (rxn05759), EC 1.12.7.2
   2 Oxidizedferredoxin + H2 → 2 H+ + 2 Reducedferredoxin  (cytosol)

41. Ferredoxin:NADP+ oxidoreductase (rxn05937), EC 1.18.1.2
   NADP + H+ + Reducedferredoxin ⇌ NADPH + Oxidizedferredoxin  (cytosol)

42. 2-oxobutanoate:ferredoxin 2-oxidoreductase (CoA-propionylating) (rxn05940), EC 1.2.7.1, 1.2.7.2
   CoA + 2-Oxobutyrate + Oxidizedferredoxin ⇌ CO2 + H+ + Propionyl-CoA + Reducedferredoxin  (cytosol)

43. Phosphoenolpyruvate:protein-L-histidine N-pros-phosphotransferase (rxn06200), EC 2.7.3.9
   Pyruvate + H+ + Protein N-pros-phosphohistidine → Phosphoenolpyruvate + Protein histidine  (cytosol)

44. UTP:pyruvate O2-phosphotransferase (rxn00460), EC 2.7.1.40
   UDP + Phosphoenolpyruvate → Pyruvate + UTP  (cytosol)

45. PDH2 (rxn10951), EC 1.2.7.1
   CoA + Pyruvate + FMN + H+ → CO2 + Acetyl-CoA + FMNH2  (cytosol)

46. TMDSf (rxn11007), EC 2.1.1.45
   5-10-Methylenetetrahydrofolate + dUMP + FMNH2 ⇌ FMN + Tetrahydrofolate + dTMP  (cytosol)

47. rxn90004, EC 2.7.1.40
   Pyruvate + dCTP ⇌ Phosphoenolpyruvate + dCDP  (cytosol)

48. ITP:pyruvate O2-phosphotransferase (rxn00517), EC 2.7.1.40
   Phosphoenolpyruvate + IDP → Pyruvate + ITP  (cytosol)

49. rxn90005, EC 2.7.1.40
   Pyruvate + TTP ⇌ Phosphoenolpyruvate + dTDP  (cytosol)

50. ITP:D-fructose-6-phosphate 1-phosphotransferase (rxn00557), EC 2.7.1.11
   ITP + D-fructose-6-phosphate → IDP + D-fructose-1,6-bisphosphate  (cytosol)

51. adentylate kinase (ITP) (rxn08067), EC 2.7.4.3
   AMP + ITP ⇌ ADP + IDP  (cytosol)

52. ITP:Sedoheptulose 7-phosphate 1-phosphotransferase (rxn01348), EC 2.7.1.11
   ITP + Sedoheptulose7-phosphate → IDP + Sedoheptulose 1,7-bisphosphate  (cytosol)

53. UTP:D-fructose-6-phosphate 1-phosphotransferase (rxn00556), EC 2.7.1.11
   UTP + D-fructose-6-phosphate → UDP + D-fructose-1,6-bisphosphate  (cytosol)

54. UTP:Sedoheptulose 7-phosphate 1-phosphotransferase (rxn01347), EC 2.7.1.11
   UTP + Sedoheptulose7-phosphate → UDP + Sedoheptulose 1,7-bisphosphate  (cytosol)

55. UDP-N-acetylglucosamine diphosphorylase (rxn09486), EC 2.7.7.23
   UTP + N-Acetyl-D-glucosamine1-phosphate ⇌ PPi + UDP-N-acetyl-D-galactosamine  (cytosol)

56. UDP-N-acetyl-D-galactosamine pyrophosphohydrolase (periplasm) (rxn09340), EC 3.6.1.45
   H2O + UDP-N-acetyl-D-galactosamine → UMP + N-Acetyl-D-galactosamine 1-phosphate  (cytosol)

57. UDPMurAc(oyl-L-Ala-D-gamma-Glu-L-Lys-D-Ala-D-Ala):undecaprenyl- (rxn03902), EC 2.7.8.13
   Undecaprenylphosphate + UDP-N-acetylmuramoyl-L-alanyl-D-glutamyl-L-lysyl-D-alanyl-D-alanine ⇌ UMP + N-acetylmuramoyl-L-alanyl-D-glutamyl-L-lysyl-D-alanyl-D-alanine-diphosphoundecaprenol  (cytosol)

58. UDP-N-acetylglucosamine-N-acetylmuramyl-(pentapeptide)pyrophosphoryl-undecaprenol N-acetylglucosamine transferase (rxn03405), EC 2.4.1.227
   UDP-N-acetylglucosamine + N-acetylmuramoyl-L-alanyl-D-glutamyl-L-lysyl-D-alanyl-D-alanine-diphosphoundecaprenol ⇌ UDP + Undecaprenyl-diphospho-N-acetylmuramoyl-(N-acetylglucosamine)-L-alanyl-D-glutamyl-L-lysyl-D-alanyl-D-alanine  (cytosol)

59. Undecaprenyl-diphospho-N-acetylmuramoyl-(N-acetylglucosamine)- (rxn03406), EC 6.3.1.2
   ATP + NH3 + Undecaprenyl-diphospho-N-acetylmuramoyl-(N-acetylglucosamine)-L-alanyl-D-glutamyl-L-lysyl-D-alanyl-D-alanine → ADP + Phosphate + H+ + Undecaprenyl-diphospho-N-acetylmuramoyl-(N-acetylglucosamine)-L-alanyl-D-glutaminyl-L-lysyl-D-alanyl-D-alanine  (cytosol)

60. (S)-2-Aceto-2-hydroxybutanoate pyruvate-lyase (carboxylating) (rxn03194), EC 2.2.1.6
   2-Oxobutyrate + 2-Hydroxyethyl-ThPP → TPP + 2-Aceto-2-hydroxybutanoate  (cytosol)

61. D-xylulose-5-phosphate:thiamin diphosphate (rxn04676), EC 2.2.1.1, 2.2.1.3
   TPP + D-Xylulose5-phosphate ⇌ Glyceraldehyde3-phosphate + 2-(1,2-Dihydroxyethyl)-TPP  (cytosol)

62. D-Sedoheptulose-7-phosphate:thiamin diphosphate (rxn04678), EC 2.2.1.1
   TPP + Sedoheptulose7-phosphate ⇌ ribose-5-phosphate + 2-(1,2-Dihydroxyethyl)-TPP  (cytosol)

63. thiamin diphosphatase, extracellular (rxn09632), EC 3.1.3.2
   2 H2O + TPP → 2 Phosphate + 2 H+ + Thiamin  (cytosol)

64. L-Serine hydro-lyase (adding homocysteine) (rxn00953), EC 4.2.1.22
   L-Serine + Homocysteine → H2O + Cystathionine  (cytosol)

65. O-Succinyl-L-homoserine succinate-lyase (adding cysteine) (rxn01816), EC 2.5.1.48, 4.2.99.9
   Succinate + Cystathionine ⇌ L-Cysteine + O-Succinyl-L-homoserine  (cytosol)

66. thiazole phosphate synthesis (xylulose 5-phosphate), yeast-specific (rxn09631)
   Glycine + H+ + L-Cysteine + D-Xylulose5-phosphate + O-Acetyl-L-homoserine → 3 H2O + CO2 + NH3 + Pyruvate + Acetate + GABA + 4-Methyl-5--2-phosphoethyl-thiazole  (cytosol)

67. O-Acetylhomoserine succinate-lyase (adding cysteine) (rxn03382), EC 2.5.1.48
   Selenocysteine + O-Acetylhomoserine ⇌ Acetate + H+ + Selenocystathionine  (cytosol)

68. Selenocystathionine Lysteine-lyase (deaminating) (rxn03374), EC 4.4.1.1
   H2O + Selenocystathionine ⇌ NH3 + 2-Oxobutyrate + Selenocysteine  (cytosol)

69. L-Serine hydro-lyase (adding homocysteine) (rxn03380), EC 4.2.1.22
   H2O + Selenocystathionine → L-Serine + Selenohomocysteine  (cytosol)

70. Phosphatidylserine syntase (n-C12:0) (rxn09205), EC 2.7.8.8
   L-Serine + CDP-1,2-didodecanoylglycerol → CMP + H+ + phosphatidylserine didodecanoyl  (cytosol)

71. Phosphatidylserine syntase (n-C14:0) (rxn09206), EC 2.7.8.8
   L-Serine + CDP-1,2-ditetradecanoylglycerol → CMP + H+ + phosphatidylserine ditetradecanoyl  (cytosol)

72. Phosphatidylserine syntase (n-C14:1) (rxn09207), EC 2.7.8.8
   L-Serine + CDP-1,2-ditetradec-7-enoylglycerol → CMP + H+ + phosphatidylserine ditetradec-7-enoyl  (cytosol)

73. Phosphatidylserine syntase (n-C16:0) (rxn09208), EC 2.7.8.8
   L-Serine + CDP-1,2-dihexadecanoylglycerol → CMP + H+ + phosphatidylserine dihexadecanoyl  (cytosol)

74. Phosphatidylserine syntase (n-C16:1) (rxn09209), EC 2.7.8.8
   L-Serine + CDP-1,2-dihexadec-9-enoylglycerol → CMP + H+ + phosphatidylserine dihexadec-9-enoyl  (cytosol)

75. Phosphatidylserine syntase (n-C18:0) (rxn09210), EC 2.7.8.8
   L-Serine + CDP-1,2-dioctadecanoylglycerol → CMP + H+ + phosphatidylserine dioctadecanoyl  (cytosol)

76. Phosphatidylserine syntase (n-C18:1) (rxn09211), EC 2.7.8.8
   L-Serine + CDP-1,2-dioctadec-11-enoylglycerol → CMP + H+ + phosphatidylserine dioctadec-11-enoyl  (cytosol)

77. Phosphatidylserine syntase (Ecoli) (rxn10111), EC 2.7.8.8
   L-Serine + CDP-diacylglycerol → CMP + phosphatidylserine (Ecoli)  (cytosol)

78. isoheptadecanoyl-CDPdiacylglycerol-serine O-phosphatidyltransferase (rxn10226), EC 2.7.8.8
   L-Serine + CDP-1,2-diisoheptadecanoylglycerol → CMP + H+ + Diisoheptadecanoylphosphatidylserine  (cytosol)

79. anteisoheptadecanoyl-CDPdiacylglycerol-serine O-phosphatidyltransferase (rxn10227), EC 2.7.8.8
   L-Serine + CDP-1,2-dianteisoheptadecanoylglycerol → CMP + H+ + Dianteisoheptadecanoylphosphatidylserine  (cytosol)

80. isotetradecanoyl-CDPdiacylglycerol-serine O-phosphatidyltransferase (rxn10228), EC 2.7.8.8
   L-Serine + CDP-1,2-diisotetradecanoylglycerol → CMP + H+ + Diisotetradecanoylphosphatidylserine  (cytosol)

81. isopentadecanoyl-CDPdiacylglycerol-serine O-phosphatidyltransferase (rxn10229), EC 2.7.8.8
   L-Serine + CDP-1,2-diisopentadecanoylglycerol → CMP + H+ + Diisopentadecanoylphosphatidylserine  (cytosol)

82. anteisopentadecanoyl-CDPdiacylglycerol-serine O-phosphatidyltransferase (rxn10230), EC 2.7.8.8
   L-Serine + CDP-1,2-dianteisopentadecanoylglycerol → CMP + H+ + Dianteisopentadecanoylphosphatidylserine  (cytosol)

83. isohexadecanoyl-CDPdiacylglycerol-serine O-phosphatidyltransferase (rxn10231), EC 2.7.8.8
   L-Serine + CDP-1,2-diisohexadecanoylglycerol → CMP + H+ + Diisohexadecanoylphosphatidylserine  (cytosol)

84. Se-Adenosylselenohomocysteine hydrolase (rxn03378), EC 3.3.1.1
   H2O + Se-Adenosylselenohomocysteine ⇌ Adenosine + Selenohomocysteine  (cytosol)

85. phosphopantothenate-cysteine ligase (rxn10003), EC 6.3.2.5
   CTP + L-Cysteine + 4-phosphopantothenate → Phosphate + H+ + CDP + (R)-4'-Phosphopantothenoyl-L-cysteine  (cytosol)

86. CTP:Sedoheptulose 7-phosphate 1-phosphotransferase (rxn01346), EC 2.7.1.11
   CTP + Sedoheptulose7-phosphate → CDP + Sedoheptulose 1,7-bisphosphate  (cytosol)

87. CDP-diacylglycerol synthetase (n-C12:0) (rxn08306), EC 2.7.7.41
   CTP + 1,2-didodecanoyl-sn-glycerol 3-phosphate ⇌ PPi + CDP-1,2-didodecanoylglycerol  (cytosol)

88. CDP-diacylglycerol synthetase (n-C14:0) (rxn08307), EC 2.7.7.41
   CTP + 1,2-ditetradecanoyl-sn-glycerol 3-phosphate ⇌ PPi + CDP-1,2-ditetradecanoylglycerol  (cytosol)

89. CDP-diacylglycerol synthetase (n-C14:1) (rxn08308), EC 2.7.7.41
   CTP + 1,2-ditetradec-7-enoyl-sn-glycerol 3-phosphate ⇌ PPi + CDP-1,2-ditetradec-7-enoylglycerol  (cytosol)

90. CDP-diacylglycerol synthetase (n-C16:0) (rxn08309), EC 2.7.7.41
   CTP + 1,2-dihexadecanoyl-sn-glycerol 3-phosphate ⇌ PPi + CDP-1,2-dihexadecanoylglycerol  (cytosol)

91. CDP-diacylglycerol synthetase (n-C16:1) (rxn08310), EC 2.7.7.41
   CTP + 1,2-dihexadec-9-enoyl-sn-glycerol 3-phosphate ⇌ PPi + CDP-1,2-dihexadec-9-enoylglycerol  (cytosol)

92. CDP-diacylglycerol synthetase (n-C18:0) (rxn08311), EC 2.7.7.41
   CTP + 1,2-dioctadecanoyl-sn-glycerol 3-phosphate ⇌ PPi + CDP-1,2-dioctadecanoylglycerol  (cytosol)

93. CDP-diacylglycerol synthetase (n-C18:1) (rxn08312), EC 2.7.7.41
   CTP + 1,2-dioctadec-11-enoyl-sn-glycerol 3-phosphate ⇌ PPi + CDP-1,2-dioctadec-11-enoylglycerol  (cytosol)

94. ribonucleoside-triphosphate reductase (CTP) (flavodoxin) (rxn09237)
   CTP + flavodoxin (reduced) ⇌ H2O + dCTP + flavodoxin (oxidized)  (cytosol)

95. flavodoxin reductase (NADPH) (rxn08519), EC 1.18.1.2
   NADPH + H+ + flavodoxin (oxidized) ⇌ NADP + flavodoxin (reduced)  (cytosol)

96. ribonucleoside-triphosphate reductase (ATP) (flavodoxin) (rxn09235)
   ATP + flavodoxin (reduced) ⇌ H2O + dATP + flavodoxin (oxidized)  (cytosol)

97. rxn90003, EC 2.7.2.3
   H+ + dATP + 3-Phosphoglycerate ⇌ dADP + 1,3-Bisphospho-D-glycerate  (cytosol)

98. rxn90002, EC 2.7.2.3
   H+ + 3-Phosphoglycerate + dGTP ⇌ 1,3-Bisphospho-D-glycerate + dGDP  (cytosol)

99. isoheptadecanoyl-phosphatidate cytidylyltransferase (rxn10220), EC 2.7.7.41
   CTP + 1,2-diisoheptadecanoyl-sn-glycerol 3-phosphate ⇌ PPi + CDP-1,2-diisoheptadecanoylglycerol  (cytosol)

100. anteisoheptadecanoyl-phosphatidate cytidylyltransferase (rxn10221), EC 2.7.7.41
   CTP + 1,2-dianteisoheptadecanoyl-sn-glycerol 3-phosphate ⇌ PPi + CDP-1,2-dianteisoheptadecanoylglycerol  (cytosol)

101. isotetradecanoyl-phosphatidate cytidylyltransferase (rxn10222), EC 2.7.7.41
   CTP + 1,2-diisotetradecanoyl-sn-glycerol 3-phosphate ⇌ PPi + CDP-1,2-diisotetradecanoylglycerol  (cytosol)

102. isopentadecanoyl-phosphatidate cytidylyltransferase (rxn10223), EC 2.7.7.41
   CTP + 1,2-diisopentadecanoyl-sn-glycerol 3-phosphate ⇌ PPi + CDP-1,2-diisopentadecanoylglycerol  (cytosol)

103. anteisopentadecanoyl-phosphatidate cytidylyltransferase (rxn10224), EC 2.7.7.41
   CTP + 1,2-dianteisopentadecanoyl-sn-glycerol 3-phosphate ⇌ PPi + CDP-1,2-dianteisopentadecanoylglycerol  (cytosol)

104. isohexadecanoyl-phosphatidate cytidylyltransferase (rxn10225), EC 2.7.7.41
   CTP + 1,2-diisohexadecanoyl-sn-glycerol 3-phosphate ⇌ PPi + CDP-1,2-diisohexadecanoylglycerol  (cytosol)

105. Glycerophosphodiester glycerophosphohydrolase (rxn00622), EC 3.1.4.46
   H2O + Glycerophosphodiester → Alcohol + Glycerol-3-phosphate  (cytosol)

106. thiol-containing-reductant:hydroperoxide oxidoreductase (rxn12013), EC 1.11.1.15
   H2O + Alcohol + R-S-S-R → 2 RSH + ROOH  (cytosol)

107. thiol-containing-reductant:hydroperoxide oxidoreductase (rxn07199), EC 1.11.1.15
   2 RSH + ROOH ⇌ H2O + ROH + R-S-S-R  (cytosol)

108. G3POA_BS (rxn05269), EC 2.3.1.15
   Glycerol-3-phosphate + 0.1 Palmitoyl-CoA + 0.03 strcoa + 0.03 Myristoyl-CoA + 0.07 fa11coa + 0.17 fa12coa + 0.01 fa1coa + 0.2 fa3coa + 0.34 fa4coa + 0.05 fa6coa ⇌ CoA + 0.01 1ag3p_BS  (cytosol)

109. glycerol-3-phosphate O-acyltransferase (rxn10410), EC 2.3.1.15
   Glycerol-3-phosphate + 0.1 Palmitoyl-CoA + 0.03 strcoa + 0.03 Myristoyl-CoA + 0.07 Iso-C17:0 CoA + 0.17 Anteiso-C17:0 CoA + 0.01 Iso-C14:0 CoA + 0.2 Iso-C15:0 CoA + 0.34 Anteiso-C15:0 CoA + 0.05 Iso-C16:0 CoA ⇌ CoA + 0.01 1ag3p_BS  (cytosol)

110. glycerol-3-phosphate acyltransferase (C12:0) (rxn08546), EC 2.3.1.15
   Glycerol-3-phosphate + Dodecanoyl-ACP → ACP + 1-dodecanoyl-sn-glycerol 3-phosphate  (cytosol)

111. tetradecanoyl-ACP:[acyl-carrier-protein] transferase (rxn05457), EC 2.3.1.1
   CoA + Myristoyl-ACP ⇌ Myristoyl-CoA + ACP  (cytosol)

112. myristoyl-glycerol-3-phosphate O-acyltransferase (rxn10203), EC 2.3.1.15
   Glycerol-3-phosphate + Myristoyl-CoA → CoA + 1-tetradecanoyl-sn-glycerol 3-phosphate  (cytosol)

113. 1-tetradecanoyl-sn-glycerol 3-phosphate O-acyltransferase (n-C14:0) (rxn08084), EC 2.3.1.51
   Myristoyl-ACP + 1-tetradecanoyl-sn-glycerol 3-phosphate → ACP + 1,2-ditetradecanoyl-sn-glycerol 3-phosphate  (cytosol)

114. 1-tetradec-7-enoyl-sn-glycerol 3-phosphate O-acyltransferase (n-C14:1) (rxn08085), EC 2.3.1.51
   Tetradecenoyl-ACP + 1-tetradec-7-enoyl-sn-glycerol 3-phosphate ⇌ ACP + 1,2-ditetradec-7-enoyl-sn-glycerol 3-phosphate  (cytosol)

115. 1-octadec-7-enoyl-sn-glycerol 3-phosphate O-acyltransferase (n-C18:1) (rxn08089), EC 2.3.1.51
   Octadecenoyl-ACP + 1-octadec-11-enoyl-sn-glycerol 3-phosphate ⇌ ACP + 1,2-dioctadec-11-enoyl-sn-glycerol 3-phosphate  (cytosol)

116. glycerol-3-phosphate acyltransferase (C14:1) (rxn08548), EC 2.3.1.15
   Glycerol-3-phosphate + Tetradecenoyl-ACP ⇌ ACP + 1-tetradec-7-enoyl-sn-glycerol 3-phosphate  (cytosol)

117. glycerol-3-phosphate acyltransferase (C18:1) (rxn08552), EC 2.3.1.15
   Glycerol-3-phosphate + Octadecenoyl-ACP ⇌ ACP + 1-octadec-11-enoyl-sn-glycerol 3-phosphate  (cytosol)

118. Lysophospholipase L1 (2-acylglycerophosphotidate, n-C18:1) (periplasm) (rxn08802), EC 3.1.1.5
   H2O + 1-octadec-11-enoyl-sn-glycerol 3-phosphate → H+ + Glycerol-3-phosphate + octadecenoate  (cytosol)

119. glycerol-3-phosphate acyltransferase (C14:0) (rxn08547), EC 2.3.1.15
   Glycerol-3-phosphate + Myristoyl-ACP → ACP + 1-tetradecanoyl-sn-glycerol 3-phosphate  (cytosol)

120. Lysophospholipase L1 (2-acylglycerophosphotidate, n-C14:0) (periplasm) (rxn08797), EC 3.1.1.5
   H2O + 1-tetradecanoyl-sn-glycerol 3-phosphate → H+ + Glycerol-3-phosphate + Myristic acid  (cytosol)

121. glycerol-3-phosphate acyltransferase (C16:0) (rxn08549), EC 2.3.1.15
   Glycerol-3-phosphate + Palmitoyl-ACP → ACP + 1-hexadecanoyl-sn-glycerol 3-phosphate  (cytosol)

122. 1-hexadecanoyl-sn-glycerol 3-phosphate O-acyltransferase (n-C16:0) (rxn08086), EC 2.3.1.51
   Palmitoyl-ACP + 1-hexadecanoyl-sn-glycerol 3-phosphate → ACP + 1,2-dihexadecanoyl-sn-glycerol 3-phosphate  (cytosol)

123. Phospholipase A1 (phosphatidate, n-C16:0) (periplasm) (rxn09126), EC 3.1.1.32
   H2O + 1,2-dihexadecanoyl-sn-glycerol 3-phosphate → H+ + Palmitate + 2-hexadecanoyl-sn-glycerol 3-phosphate  (cytosol)

124. Lysophospholipase L2 (2-acylglycerophosphotidate, n-C16:0) (rxn08820), EC 3.1.1.5
   H2O + 2-hexadecanoyl-sn-glycerol 3-phosphate → H+ + Glycerol-3-phosphate + Palmitate  (cytosol)

125. glycerol-3-phosphate acyltransferase (C16:1) (rxn08550), EC 2.3.1.15
   Glycerol-3-phosphate + Hexadecenoyl-ACP → ACP + 1-hexadec-9-enoyl-sn-glycerol 3-phosphate  (cytosol)

126. 1-hexadec-7-enoyl-sn-glycerol 3-phosphate O-acyltransferase (n-C16:1) (rxn08087), EC 2.3.1.51
   Hexadecenoyl-ACP + 1-hexadec-9-enoyl-sn-glycerol 3-phosphate → ACP + 1,2-dihexadec-9-enoyl-sn-glycerol 3-phosphate  (cytosol)

127. Phospholipase A1 (phosphatidate, n-C16:1) (periplasm) (rxn09127), EC 3.1.1.32
   H2O + 1,2-dihexadec-9-enoyl-sn-glycerol 3-phosphate → H+ + hexadecenoate + 2-hexadec-9-enoyl-sn-glycerol 3-phosphate  (cytosol)

128. fatty-acid-CoA ligase (hexadecenoate transport via vectoral Co-A coupling) (rxn08453), EC 6.2.1.3
   ATP + CoA + H+ + hexadecenoate → PPi + AMP + Hexadecenoyl-CoA  (cytosol)

129. Lysophospholipase L2 (2-acylglycerophosphotidate, n-C16:1) (rxn08821), EC 3.1.1.5
   H2O + 2-hexadec-9-enoyl-sn-glycerol 3-phosphate → H+ + Glycerol-3-phosphate + hexadecenoate  (cytosol)

130. glycerol-3-phosphate acyltransferase (C18:0) (rxn08551), EC 2.3.1.15
   Glycerol-3-phosphate + Octadecanoyl-ACP → ACP + 1-octadecanoyl-sn-glycerol 3-phosphate  (cytosol)

131. 1-octadecanoyl-sn-glycerol 3-phosphate O-acyltransferase (n-C18:0) (rxn08088), EC 2.3.1.51
   Octadecanoyl-ACP + 1-octadecanoyl-sn-glycerol 3-phosphate → ACP + 1,2-dioctadecanoyl-sn-glycerol 3-phosphate  (cytosol)

132. Phospholipase A1 (phosphatidate, n-C18:0) (periplasm) (rxn09128), EC 3.1.1.32
   H2O + 1,2-dioctadecanoyl-sn-glycerol 3-phosphate → H+ + ocdca + 2-octadecanoyl-sn-glycerol 3-phosphate  (cytosol)

133. fatty-acid-CoA ligase (octadecanoate transport via vectoral Co-A coupling) (rxn08454), EC 6.2.1.3
   ATP + CoA + H+ + ocdca → PPi + AMP + strcoa  (cytosol)

134. stearoyl-1-acylglycerol-3-phosphate O-acyltransferase (rxn10213), EC 2.3.1.51
   strcoa + 1-octadecanoyl-sn-glycerol 3-phosphate → CoA + 1,2-dioctadecanoyl-sn-glycerol 3-phosphate  (cytosol)

135. Lysophospholipase L2 (2-acylglycerophosphotidate, n-C18:0) (rxn08822), EC 3.1.1.5
   H2O + 2-octadecanoyl-sn-glycerol 3-phosphate → H+ + Glycerol-3-phosphate + ocdca  (cytosol)

136. palmitoyl-glycerol-3-phosphate O-acyltransferase (rxn10202), EC 2.3.1.15
   Glycerol-3-phosphate + Palmitoyl-CoA → CoA + 1-hexadecanoyl-sn-glycerol 3-phosphate  (cytosol)

137. Lysophospholipase L1 (2-acylglycerophosphotidate, n-C16:0) (periplasm) (rxn08799), EC 3.1.1.5
   H2O + 1-hexadecanoyl-sn-glycerol 3-phosphate → H+ + Glycerol-3-phosphate + Palmitate  (cytosol)

138. isoheptadecanoyl-glycerol-3-phosphate O-acyltransferase (rxn10205), EC 2.3.1.15
   Glycerol-3-phosphate + fa11coa → CoA + 1-isoheptadecanoyl-sn-glycerol 3-phosphate  (cytosol)

139. isoheptadecanoyl-1-acylglycerol-3-phosphate O-acyltransferase (rxn10214), EC 2.3.1.51
   fa11coa + 1-isoheptadecanoyl-sn-glycerol 3-phosphate → CoA + 1,2-diisoheptadecanoyl-sn-glycerol 3-phosphate  (cytosol)

140. anteisoheptadecanoyl-glycerol-3-phosphate O-acyltransferase (rxn10206), EC 2.3.1.15
   Glycerol-3-phosphate + fa12coa → CoA + 1-anteisoheptadecanoyl-sn-glycerol 3-phosphate  (cytosol)

141. anteisoheptadecanoyl-1-acylglycerol-3-phosphate O-acyltransferase (rxn10215), EC 2.3.1.51
   fa12coa + 1-anteisoheptadecanoyl-sn-glycerol 3-phosphate → CoA + 1,2-dianteisoheptadecanoyl-sn-glycerol 3-phosphate  (cytosol)

142. isotetradecanoyl-glycerol-3-phosphate O-acyltransferase (rxn10207), EC 2.3.1.15
   Glycerol-3-phosphate + fa1coa → CoA + 1-isotetradecanoyl-sn-glycerol 3-phosphate  (cytosol)

143. isotetradecanoyl-1-acylglycerol-3-phosphate O-acyltransferase (rxn10216), EC 2.3.1.51
   fa1coa + 1-isotetradecanoyl-sn-glycerol 3-phosphate → CoA + 1,2-diisotetradecanoyl-sn-glycerol 3-phosphate  (cytosol)

144. isopentadecanoyl-glycerol-3-phosphate O-acyltransferase (rxn10208), EC 2.3.1.15
   Glycerol-3-phosphate + fa3coa → CoA + 1-isopentadecanoyl-sn-glycerol 3-phosphate  (cytosol)

145. isopentadecanoyl-1-acylglycerol-3-phosphate O-acyltransferase (rxn10217), EC 2.3.1.51
   fa3coa + 1-isopentadecanoyl-sn-glycerol 3-phosphate → CoA + 1,2-diisopentadecanoyl-sn-glycerol 3-phosphate  (cytosol)

146. anteisopentadecanoyl-glycerol-3-phosphate O-acyltransferase (rxn10209), EC 2.3.1.15
   Glycerol-3-phosphate + fa4coa → CoA + 1-anteisopentadecanoyl-sn-glycerol 3-phosphate  (cytosol)

147. anteisopentadecanoyl-1-acylglycerol-3-phosphate O-acyltransferase (rxn10218), EC 2.3.1.51
   fa4coa + 1-anteisopentadecanoyl-sn-glycerol 3-phosphate → CoA + 1,2-dianteisopentadecanoyl-sn-glycerol 3-phosphate  (cytosol)

148. isohexadecanoyl-glycerol-3-phosphate O-acyltransferase (rxn10210), EC 2.3.1.15
   Glycerol-3-phosphate + fa6coa → CoA + 1-isohexadecanoyl-sn-glycerol 3-phosphate  (cytosol)

149. isohexadecanoyl-1-acylglycerol-3-phosphate O-acyltransferase (rxn10219), EC 2.3.1.51
   fa6coa + 1-isohexadecanoyl-sn-glycerol 3-phosphate → CoA + 1,2-diisohexadecanoyl-sn-glycerol 3-phosphate  (cytosol)

150. palmitoyl-1-acylglycerol-3-phosphate O-acyltransferase (rxn10211), EC 2.3.1.51
   Palmitoyl-CoA + 1-hexadecanoyl-sn-glycerol 3-phosphate → CoA + 1,2-dihexadecanoyl-sn-glycerol 3-phosphate  (cytosol)

151. Lysophospholipase L1 (2-acylglycerophosphotidate, n-C18:0) (periplasm) (rxn08801), EC 3.1.1.5
   H2O + 1-octadecanoyl-sn-glycerol 3-phosphate → H+ + Glycerol-3-phosphate + ocdca  (cytosol)

152. Lysophospholipase L1 (2-acylglycerophosphotidate, n-C16:1) (periplasm) (rxn08800), EC 3.1.1.5
   H2O + 1-hexadec-9-enoyl-sn-glycerol 3-phosphate → H+ + Glycerol-3-phosphate + hexadecenoate  (cytosol)

153. myristoyl-1-acylglycerol-3-phosphate O-acyltransferase (rxn10212), EC 2.3.1.51
   Myristoyl-CoA + 1-tetradecanoyl-sn-glycerol 3-phosphate → CoA + 1,2-ditetradecanoyl-sn-glycerol 3-phosphate  (cytosol)

154. Phospholipase A1 (phosphatidate, n-C14:0) (periplasm) (rxn09124), EC 3.1.1.32
   H2O + 1,2-ditetradecanoyl-sn-glycerol 3-phosphate → H+ + Myristic acid + 2-tetradecanoyl-sn-glycerol 3-phosphate  (cytosol)

155. Lysophospholipase L2 (2-acylglycerophosphotidate, n-C14:0) (rxn08818), EC 3.1.1.5
   H2O + 2-tetradecanoyl-sn-glycerol 3-phosphate → H+ + Glycerol-3-phosphate + Myristic acid  (cytosol)

156. fatty-acid-CoA ligase (octadecenoate transport via vectoral Co-A coupling) (rxn08455), EC 6.2.1.3
   ATP + CoA + H+ + octadecenoate → PPi + AMP + Octadecenoyl-CoA  (cytosol)

157. Lysophospholipase L1 (2-acylglycerophosphotidate, n-C14:1) (periplasm) (rxn08798), EC 3.1.1.5
   H2O + 1-tetradec-7-enoyl-sn-glycerol 3-phosphate → H+ + Glycerol-3-phosphate + tetradecenoate  (cytosol)

158. fatty-acid-CoA ligase (tetradecenoate transport via vectoral Co-A coupling) (rxn08451), EC 6.2.1.3
   ATP + CoA + H+ + tetradecenoate → PPi + AMP + Tetradecenoyl-CoA  (cytosol)

159. Phospholipase A1 (phosphatidate, n-C18:1) (periplasm) (rxn09129), EC 3.1.1.32
   H2O + 1,2-dioctadec-11-enoyl-sn-glycerol 3-phosphate → H+ + octadecenoate + 2-octadec-11-enoyl-sn-glycerol 3-phosphate  (cytosol)

160. Lysophospholipase L2 (2-acylglycerophosphotidate, n-C18:1) (rxn08823), EC 3.1.1.5
   H2O + 2-octadec-11-enoyl-sn-glycerol 3-phosphate → H+ + Glycerol-3-phosphate + octadecenoate  (cytosol)

161. Phospholipase A1 (phosphatidate, n-C14:1) (periplasm) (rxn09125), EC 3.1.1.32
   H2O + 1,2-ditetradec-7-enoyl-sn-glycerol 3-phosphate → H+ + tetradecenoate + 2-tetradec-7-enoyl-sn-glycerol 3-phosphate  (cytosol)

162. Lysophospholipase L2 (2-acylglycerophosphotidate, n-C14:1) (rxn08819), EC 3.1.1.5
   H2O + 2-tetradec-7-enoyl-sn-glycerol 3-phosphate → H+ + Glycerol-3-phosphate + tetradecenoate  (cytosol)

163. 1-tetradecanoyl-sn-glycerol 3-phosphate O-acyltransferase (n-C12:0) (rxn08083), EC 2.3.1.51
   Dodecanoyl-ACP + 1-dodecanoyl-sn-glycerol 3-phosphate → ACP + 1,2-didodecanoyl-sn-glycerol 3-phosphate  (cytosol)

164. Phospholipase A1 (phosphatidate, n-C12:0) (periplasm) (rxn09123), EC 3.1.1.32
   H2O + 1,2-didodecanoyl-sn-glycerol 3-phosphate → H+ + ddca + 2-dodecanoyl-sn-glycerol 3-phosphate  (cytosol)

165. fatty-acid-CoA ligase (dodecanoate transport via vectoral Co-A coupling) (rxn08449), EC 6.2.1.3
   ATP + CoA + H+ + ddca → PPi + AMP + Lauroyl-CoA  (cytosol)

166. Lysophospholipase L2 (2-acylglycerophosphotidate, n-C12:0) (rxn08817), EC 3.1.1.5
   H2O + 2-dodecanoyl-sn-glycerol 3-phosphate → H+ + Glycerol-3-phosphate + ddca  (cytosol)

167. Lysophospholipase L1 (2-acylglycerophosphotidate, n-C12:0) (periplasm) (rxn08796), EC 3.1.1.5
   H2O + 1-dodecanoyl-sn-glycerol 3-phosphate → H+ + Glycerol-3-phosphate + ddca  (cytosol)

168. Glycerone phosphate phosphohydrolase (alkaline optimum) (rxn00743), EC 3.1.3.1
   H2O + Glycerone-phosphate → Phosphate + H+ + Glycerone  (cytosol)

169. Dethiobiotin:sulfur sulfurtransferase (rxn00796), EC 2.8.1.6
   2 S + Dethiobiotin → BIOT + H2S  (cytosol)

170. Biotin:apo-[acetyl-CoA:carbondioxide ligase (ADP-forming)] ligase (rxn06726), EC 6.3.4.15
   ATP + H+ + BIOT + Apo-[acetyl-CoA carboxylase] → PPi + AMP + Holo-[acetyl-CoA carboxylase]  (cytosol)

171. sn-Glycero-3-phospho-1-inositol glycerophosphohydrolase (rxn00889), EC 3.1.4.44, 3.1.4.46
   H2O + sn-glycero-3-Phospho-1-inositol → Glycerol-3-phosphate + L-Inositol  (cytosol)

172. 5-Methyltetrahyfrofolate:(acceptor) oxidoreductase (rxn00909), EC 1.5.1.20, 1.7.99.5
   5-10-Methylenetetrahydrofolate + FADH2 ⇌ FAD + 5-Methyltetrahydrofolate  (cytosol)

173. S-(5-deoxy-D-ribos-5-yl)-L-homocysteine homocysteine-lyase (rxn00955), EC 4.4.1.21
   H2O + S-Ribosylhomocysteine → D-Ribose + Homocysteine  (cytosol)

174. N-D-ribosylpurine ribohydrolase (rxn01683), EC 3.2.2.1
   H2O + Nebularine ⇌ D-Ribose + Purine  (cytosol)

175. Purine nucleoside:orthophosphate ribosyltransferase (rxn01684), EC 2.4.2.1
   Phosphate + H+ + Nebularine ⇌ Purine + Ribose 1-phosphate  (cytosol)

176. butanoate:NAD+ delta2-oxidoreductase (rxn01237), EC 1.3.1.31
   NADH + H+ + 2-Butenoate → NAD + Butyrate  (cytosol)

177. Dihydrolipoamide:NAD+ oxidoreductase (rxn01241), EC 1.8.1.4
   NAD + Dihydrolipoamide ⇌ NADH + H+ + Lipoamide  (cytosol)

178. N-Acyl-O-acetylneuraminate O-acetylesterase (rxn01321), EC 3.1.1.53
   H2O + N-Acetyl-O-acetylneuraminate → Acetate + H+ + Neu5Ac  (cytosol)

179. succinyl-CoA:3-hydroxy-3-methylglutarate CoA-transferase (rxn01503), EC 2.8.3.13
   Succinyl-CoA + Meglutol ⇌ Succinate + HMG-CoA  (cytosol)

180. Pyrimidine-5'-nucleotide phosphoribo(deoxyribo)hydrolase (rxn01562), EC 3.2.2.10
   H2O + Pyrimidine 5'-nucleotide → 3 H+ + ribose-5-phosphate + Pyrimidine  (cytosol)

181. Shikimate:NADP+ 5-oxidoreductase (rxn01741), EC 1.1.1.25
   NADPH + H+ + 5-Dehydroshikimate → NADP + Shikimate  (cytosol)

182. NG,NG-Dimethyl-L-arginine dimethylamidohydrolase (rxn01819), EC 3.5.3.18
   H2O + NG,NG-Dimethyl-L-arginine → Citrulline + (CH3)2NH  (cytosol)

183. D-O-Phosphoserine phosphohydrolase (rxn02046), EC 3.1.3.3
   H2O + D-O-Phosphoserine → Phosphate + H+ + D-Serine  (cytosol)

184. 2-Propyn-1-al:NAD+ oxidoreductase (rxn02106), EC 1.2.1.3
   H2O + NAD + 2-Propyn-1-al → NADH + 2 H+ + Propynoate  (cytosol)

185. dTDPglucose 4-epimerase (rxn02138), EC 5.1.3.2
   dTDPglucose ⇌ dTDP-galactose  (cytosol)

186. 2-Acetolactate methylmutase (rxn02187), EC 5.4.99.3, 1.1.1.86
   2-Oxo-3-hydroxyisovalerate → ALCTT  (cytosol)

187. 3'-Ribonucleotide phosphohydrolase (rxn02195), EC 3.1.3.6
   H2O + 3'-Ribonucleotide → Phosphate + H+ + Ribonucleoside  (cytosol)

188. Nucleoside-2',3'-cyclic-phosphate 3'-nucleotidohydrolase (rxn02454), EC 3.1.4.16
   H2O + 2',3'-Cyclic nucleotide → Nucleoside 3'-phosphate  (cytosol)

189. (S,S)-Butane-2,3-diol:NAD+ oxidoreductase (rxn02632), EC 1.1.1.76
   NAD + (S,S)-2,3-Butanediol ⇌ NADH + H+ + (S)-Acetoin  (cytosol)

190. Trihexosylceramide N-acetylhexosaminohydrolase (rxn02922), EC 3.2.1.52
   H2O + Globoside → N-Acetyl-D-chondrosamine + Trihexosylceramide  (cytosol)

191. 3-Phospho-D-erythronate hydro-lyase (rxn02936), EC 4.2.1.11
   3-Phospho-D-erythronate ⇌ H2O + Phosphoenol-4-deoxy-3-tetrulosonate  (cytosol)

192. (S)-4-Amino-5-oxopentanoate:NADP+ 5-oxidoreductase (rxn02990), EC 1.2.1.41
   NADP + Phosphate + L-Glutamate1-semialdehyde ⇌ NADPH + L-Glutamyl 1-phosphate  (cytosol)

193. Glycoprotein-N-acetyl-D-glucosaminyl-phospho-D-mannose (rxn03036), EC 3.1.4.45
   H2O + Glycoprotein N-acetyl-D-glucosaminyl-phospho-D-mannose → N-Acetyl-D-glucosamine + Glycoprotein phospho-D-mannose  (cytosol)

194. Glycodeoxycholate amidohydrolase (rxn03094), EC 3.5.1.24
   H2O + Glycodeoxycholate ⇌ Glycine + Deoxycholate  (cytosol)

195. Taurodeoxycholate amidohydrolase (rxn03095), EC 3.5.1.24
   H2O + Taurodeoxycholate ⇌ Taurine + Deoxycholate  (cytosol)

196. 1-(1-Alkenyl)-sn-glycero-3-phosphocholine acylhydrolase (rxn03102), EC 3.1.1.5
   H2O + 1-Alkenylglycerophosphocholine → H+ + Glycerophosphocholine + Alkenate  (cytosol)

197. 3alpha,7alpha-Dihydroxy-5beta-cholestan-26-al:NAD+ oxidoreductase (rxn03106), EC 1.2.1.3
   H2O + NAD + 3alpha,7alpha-Dihydroxy-5beta-cholestan-26-al → NADH + 2 H+ + 3alpha,7alpha-Dihydroxy-5beta-cholestanate  (cytosol)